NAD(+) biosynthesis in Mesorhizobium neociceri

Class: Cofactor biosynthesis. Proteins placed by automatic annotation (unreviewed entries).

Sub-pathway: iminoaspartate from L-aspartate (oxidase route)
Step 1 of 1: L-aspartate oxidase (EC 1.4.3.16). Genes: H0241_19220 (A0A838BAJ9)
  L-aspartate + O2 = iminosuccinate + H2O2 [RHEA:25876]

Sub-pathway: nicotinate D-ribonucleotide from nicotinate
Step 1 of 1: nicotinate phosphoribosyltransferase (EC 6.3.4.21). Genes: pncB (H0241_06625, A0A838B215)
  5-phospho-alpha-D-ribose 1-diphosphate + nicotinate + ATP + H2O = nicotinate beta-D-ribonucleotide + ADP + phosphate + diphosphate [RHEA:36163]

Sub-pathway: quinolinate from L-kynurenine
Step 2 of 3: kynureninase (EC 3.7.1.3). Genes: kynU (H0241_08780, A0A838B318)
  3-hydroxy-L-kynurenine + H2O = 3-hydroxyanthranilate + L-alanine + H(+) [RHEA:25143]
  L-kynurenine + H2O = anthranilate + L-alanine + H(+) [RHEA:16813]

Sub-pathway: quinolinate from iminoaspartate
Step 1 of 1: quinolinate synthase (EC 2.5.1.72). Genes: nadA (H0241_19215, A0A838B8T0)
  iminosuccinate + dihydroxyacetone phosphate = quinolinate + phosphate + 2 H2O + H(+) [RHEA:25888]

Sub-pathway: nicotinate D-ribonucleotide from quinolinate
Step 1 of 1: nicotinate-nucleotide diphosphorylase (carboxylating) (EC 2.4.2.19). Genes: H0241_19225 (A0A838B8S9)
  nicotinate beta-D-ribonucleotide + CO2 + diphosphate = quinolinate + 5-phospho-alpha-D-ribose 1-diphosphate + 2 H(+) [RHEA:12733]

Sub-pathway: deamido-NAD(+) from nicotinate D-ribonucleotide
Step 1 of 1: nicotinate-nucleotide adenylyltransferase (EC 2.7.7.18). Genes: nadD (H0241_30335, A0A838BG71)
  nicotinate beta-D-ribonucleotide + ATP + H(+) = deamido-NAD(+) + diphosphate [RHEA:22860]

Sub-pathway: NAD(+) from deamido-NAD(+) (L-Gln route)
Step 1 of 1: NAD(+) synthase (glutamine-hydrolyzing) (EC 6.3.5.1). Genes: nadE (H0241_30945, A0A838BEF8)
  deamido-NAD(+) + L-glutamine + ATP + H2O = L-glutamate + AMP + diphosphate + NAD(+) + H(+) [RHEA:24384]
